# RNA processing > pre-mRNA splicing > U2-type-intron-specific major spliceosome > U2 small nuclear ribonucleoprotein particle (snRNP) > pre-mRNA splicing factor (SFPS/DRT111)

Organism: Brachypodium distachyon
Source: MapMan bin assignment (PLAZA 5.0)

Genes assigned to this bin (1):
- Bradi1g74670

Identifier: 16.2.1.2.8
Parent bin: RNA processing > pre-mRNA splicing > U2-type-intron-specific major spliceosome > U2 small nuclear ribonucleoprotein particle (snRNP)
